A KEGG organism pathway
Organism: Bipolaris oryzae (Eukaryotes > Fungi > Ascomycetes > Dothideomycetes)
Projected from a reference pathway through KEGG orthologs, so not all of it need apply to this organism.

Reactions
* (3S)-3-Hydroxyacyl-CoA <=> trans-2,3-Dehydroacyl-CoA. (3S)-3-Hydroxyacyl-CoA <=> trans-2,3-Dehydroacyl-CoA + H2O (R02685, EC 4.2.1.17). Catalysed by enoyl-CoA hydratase: COCMIDRAFT_39218.
* trans-2,3-Dehydroacyl-CoA => Acyl-CoA. Acyl-CoA + NADP+ <=> trans-2,3-Dehydroacyl-CoA + NADPH + H+ (R07162, EC 1.3.1.38). Catalysed by mitochondrial enoyl-[acyl-carrier protein] reductase / trans-2-enoyl-CoA reductase: COCMIDRAFT_82460.
* (S)-Hydroxyhexanoyl-CoA <=> trans-Hex-2-enoyl-CoA. (S)-Hydroxyhexanoyl-CoA <=> trans-Hex-2-enoyl-CoA + H2O (R04749, EC 4.2.1.17). Catalysed by enoyl-CoA hydratase: COCMIDRAFT_39218.
* trans-Hex-2-enoyl-CoA => Hexanoyl-CoA. trans-Hex-2-enoyl-CoA + NADPH + H+ <=> Hexanoyl-CoA + NADP+ (R06985, EC 1.3.1.38). Catalysed by mitochondrial enoyl-[acyl-carrier protein] reductase / trans-2-enoyl-CoA reductase: COCMIDRAFT_82460.
* (S)-3-Hydroxyoctanoyl-CoA <=> trans-Oct-2-enoyl-CoA. (S)-3-Hydroxyoctanoyl-CoA <=> trans-Oct-2-enoyl-CoA + H2O (R04746, EC 4.2.1.17). Catalysed by enoyl-CoA hydratase: COCMIDRAFT_39218.
* trans-Oct-2-enoyl-CoA => Octanoyl-CoA. Octanoyl-CoA + NADP+ <=> trans-Oct-2-enoyl-CoA + NADPH + H+ (R03776, EC 1.3.1.38). Catalysed by mitochondrial enoyl-[acyl-carrier protein] reductase / trans-2-enoyl-CoA reductase: COCMIDRAFT_82460.
* (S)-Hydroxydecanoyl-CoA <=> trans-Dec-2-enoyl-CoA. (S)-Hydroxydecanoyl-CoA <=> trans-Dec-2-enoyl-CoA + H2O (R04744, EC 4.2.1.17). Catalysed by enoyl-CoA hydratase: COCMIDRAFT_39218.
* trans-Dec-2-enoyl-CoA => Decanoyl-CoA. Decanoyl-CoA + NADP+ <=> trans-Dec-2-enoyl-CoA + NADPH + H+ (R04753, EC 1.3.1.38). Catalysed by mitochondrial enoyl-[acyl-carrier protein] reductase / trans-2-enoyl-CoA reductase: COCMIDRAFT_82460.
* (S)-3-Hydroxydodecanoyl-CoA <=> 2-trans-Dodecenoyl-CoA. (S)-3-Hydroxydodecanoyl-CoA <=> 2-trans-Dodecenoyl-CoA + H2O (R04170, EC 4.2.1.17). Catalysed by enoyl-CoA hydratase: COCMIDRAFT_39218.
* 2-trans-Dodecenoyl-CoA => Lauroyl-CoA. Lauroyl-CoA + NADP+ <=> 2-trans-Dodecenoyl-CoA + NADPH + H+ (R03856, EC 1.3.1.38). Catalysed by mitochondrial enoyl-[acyl-carrier protein] reductase / trans-2-enoyl-CoA reductase: COCMIDRAFT_82460.
* (S)-3-Hydroxytetradecanoyl-CoA <=> trans-Tetradec-2-enoyl-CoA. (S)-3-Hydroxytetradecanoyl-CoA <=> trans-Tetradec-2-enoyl-CoA + H2O (R04740, EC 4.2.1.17). Catalysed by enoyl-CoA hydratase: COCMIDRAFT_39218.
* trans-Tetradec-2-enoyl-CoA => Tetradecanoyl-CoA. Tetradecanoyl-CoA + NADP+ <=> trans-Tetradec-2-enoyl-CoA + NADPH + H+ (R03989, EC 1.3.1.38). Catalysed by mitochondrial enoyl-[acyl-carrier protein] reductase / trans-2-enoyl-CoA reductase: COCMIDRAFT_82460.
* (S)-3-Hydroxyhexadecanoyl-CoA <=> trans-Hexadec-2-enoyl-CoA. (S)-3-Hydroxyhexadecanoyl-CoA <=> trans-Hexadec-2-enoyl-CoA + H2O (R04738, EC 4.2.1.17). Catalysed by enoyl-CoA hydratase: COCMIDRAFT_39218.
* trans-Hexadec-2-enoyl-CoA => Palmitoyl-CoA. Palmitoyl-CoA + NADP+ <=> trans-Hexadec-2-enoyl-CoA + NADPH + H+ (R01278, EC 1.3.1.38). Catalysed by mitochondrial enoyl-[acyl-carrier protein] reductase / trans-2-enoyl-CoA reductase: COCMIDRAFT_82460.
* Palmitoyl-CoA => Hexadecanoic acid. Palmitoyl-CoA + H2O <=> CoA + Hexadecanoic acid (R01274, EC 3.1.2.22). Catalysed by palmitoyl-protein thioesterase: COCMIDRAFT_40624.
* Malonyl-CoA + Very-long-chain acyl-CoA => Very-long-chain 3-oxoacyl-CoA. Very-long-chain acyl-CoA + Malonyl-CoA <=> Very-long-chain 3-oxoacyl-CoA + CO2 + CoA (R10825, EC 2.3.1.199). Catalysed by fatty acid elongase 3: COCMIDRAFT_103481.
* Very-long-chain 3-oxoacyl-CoA => Very-long-chain (3R)-3-hydroxyacyl-CoA. Very-long-chain (3R)-3-hydroxyacyl-CoA + NADP+ <=> Very-long-chain 3-oxoacyl-CoA + NADPH + H+ (R10826, EC 1.1.1.330). Catalysed by 17beta-estradiol 17-dehydrogenase / very-long-chain 3-oxoacyl-CoA reductase: COCMIDRAFT_86646.
* Very-long-chain (3R)-3-hydroxyacyl-CoA => Very-long-chain trans-2,3-dehydroacyl-CoA. Very-long-chain (3R)-3-hydroxyacyl-CoA <=> Very-long-chain trans-2,3-dehydroacyl-CoA + H2O (R10827, EC 4.2.1.134). Catalysed by very-long-chain (3R)-3-hydroxyacyl-CoA dehydratase: COCMIDRAFT_34556, COCMIDRAFT_97448.
* Very-long-chain trans-2,3-dehydroacyl-CoA => Long-chain acyl-CoA. Very-long-chain acyl-CoA + NADP+ <=> Very-long-chain trans-2,3-dehydroacyl-CoA + NADPH + H+ (R10828, EC 1.3.1.93). Catalysed by very-long-chain enoyl-CoA reductase: COCMIDRAFT_101215.

The pathway described above: Fatty acid elongation - Bipolaris oryzae
KEGG pathway bor00062
Class: Metabolism > Lipid metabolism

Modules complete in this genome
* Fatty acid elongation in endoplasmic reticulum (M00415)
